A KEGG organism pathway
Organism: Clavibacter seminis (Prokaryotes > Bacteria > Actinomycetota > Clavibacter)
Derived from the reference map by orthology, which does not show that the pathway is active here.
Only part of this genome's gene assignments is listed here.

[Reactions]
* L-Glutamate => L-Glutamyl 5-phosphate. ATP + L-Glutamate <=> ADP + L-Glutamyl 5-phosphate (R00239, EC 2.7.2.11). Catalysed by glutamate 5-kinase: proB (KYT88_07740).

This pathway is Carbapenem biosynthesis - Clavibacter seminis.
KEGG pathway csei00332
Class: Metabolism > Biosynthesis of other secondary metabolites
